Pathway: Hippo signaling pathway - fly - Syngnathus scovelli (Gulf pipefish)
KEGG pathway sscv04391
Organism: Syngnathus scovelli (Gulf pipefish) (Eukaryotes > Animals > Fishes > other Teleostei)
Projected from a reference pathway through KEGG orthologs, so not all of it need apply to this organism.
Class: Environmental Information Processing > Signal transduction

## Interactions and regulation (reference wiring, genes placed by orthology)
- Key: -> activation, -| inhibition, => induced expression, =| repressed expression, --- binding, -+- dissociation, ..> indirect effect, -/- lost interaction, ... state change.
- fjx1 -| dchs2/dchs1b/125972495 [DCHS1_2]
- dchs2/dchs1b/125972495 [DCHS1_2] --- fat4
- csnk1e/125984142 [CSNK1E] -> fat4 (phosphorylation)
- lix1l -> fat4
- llgl1 -| prkci
- prkci -> rassf4a/rassf2a (indirect effect)
- rassf4a/rassf2a -| stk3
- stk3 -> lats2/lats1 (phosphorylation)
- lats2/lats1 -| yap1/125982360 [YAP1] (phosphorylation)
- actb2/125968594 [ACTB_G1] -| lats2/lats1 (indirect effect)
- rereb/rerea --- fat4
- fjx1 -> fat4
- tp63 -> stk3
- mapk8a group (mapk8a, mapk10, mapk9, mapk8b) -| lats2/lats1 (indirect effect)
- nf2b --- wwc1
- nf2b -> sav1
- wwc1 -> sav1
- the complex of yap1/125982360 [YAP1] + tead1b group (tead1b, tead3b, tead3a, 125970908 [TEAD], 125971276 [TEAD]) => ccne1/ccne2; myca; wwc1; fjx1; wnt1
- wtip/ajuba/limd1a -| sav1; lats2/lats1
- llgl1 -| yap1/125982360 [YAP1] (indirect effect)
- the complex of tshz3b group (tshz3b, tshz3a, tshz1, 125986808 [TSHZ], 125988406 [TSHZ]) + yap1/125982360 [YAP1] => myca

## Genes
- wnt1 (125988856): wingless-type MMTV integration site family, member 1 [K03209]
- ppp2r1bb (125972773): serine/threonine-protein phosphatase 2A 65 kDa regulatory subunit A beta isoform isoform X1 [K03456]
- 125984621: par-3 family cell polarity regulator alpha, b isoform X1 [K04237]
- 125985892: partitioning defective 3 homolog isoform X1 [K04237]
- ppp2r2ca (125969503): protein phosphatase 2, regulatory subunit B, gamma a [K04354]
- 125977446: serine/threonine-protein phosphatase 2A 55 kDa regulatory subunit B beta isoform isoform X1 [K04354]
- 125978899: serine/threonine-protein phosphatase 2A 55 kDa regulatory subunit B delta isoform [K04354]
- 125980197: serine/threonine-protein phosphatase 2A 55 kDa regulatory subunit B alpha isoform isoform X1 [K04354]
- 125988935: serine/threonine-protein phosphatase 2A 55 kDa regulatory subunit B beta isoform isoform X1 [K04354]
- 125993704: serine/threonine-protein phosphatase 2A 55 kDa regulatory subunit B alpha isoform [K04354]
- myca (125986048): transcriptional regulator Myc-A [K04377]
- ppp2cab (125982375): serine/threonine-protein phosphatase 2A catalytic subunit alpha isoform [K04382; EC 3.1.3.16]
- 125986248: serine/threonine-protein phosphatase 2A catalytic subunit beta isoform-like [K04382; EC 3.1.3.16]
- 125994163: serine/threonine-protein phosphatase 2A catalytic subunit beta isoform [K04382; EC 3.1.3.16]
- stk3 (125987223): serine/threonine-protein kinase 3 isoform X1 [K04412]
- mapk8a (125978334): mitogen-activated protein kinase 8 isoform X1 [K04440; EC 2.7.11.24]
- mapk10 (125980080): mitogen-activated protein kinase 10 isoform X1 [K04440; EC 2.7.11.24]
- mapk9 (125983268): mitogen-activated protein kinase 9 [K04440; EC 2.7.11.24]
- mapk8b (125990945): mitogen-activated protein kinase 8 isoform X1 [K04440; EC 2.7.11.24]
- smad1 (125969575): mothers against decapentaplegic homolog 1 [K04676]
- rereb (125977090): arginine-glutamic acid dipeptide repeats protein isoform X1 [K05628]
- rerea (125989247): arginine-glutamic acid dipeptide repeats protein isoform X1 [K05628]
- 125968594: actin, cytoplasmic 1 [K05692]
- actb2 (125983149): actin, cytoplasmic 2 [K05692]
- prkci (125984531): protein kinase C iota type [K06069; EC 2.7.11.13]
- pals1a (125980846): MAGUK p55 subfamily member 5 [K06091]
- 125990226: MAGUK p55 subfamily member 5 [K06091]
- pard6a (125970546): partitioning defective protein 6 [K06093]
- pard6gb (125987028): partitioning defective protein 6 [K06093]
- pard6b (125989371): partitioning defective protein 6 [K06093]
- llgl1 (125983560): lethal(2) giant larvae protein [K06094]
- 125969607: multiple PDZ domain protein isoform X1 [K06095]
- ccne1 (125966989): G1/S-specific cyclin-E1 [K06626]
- ccne2 (125974975): G1/S-specific cyclin-E1 [K06626]
- ywhae1 (125971953): tyrosine 3-monooxygenase\/tryptophan 5-monooxygenase activation protein, epsilon polypeptide 1 [K06630]
- 125982245: 14-3-3 protein epsilon [K06630]
- lats2 (125973181): serine/threonine-protein kinase LATS2 [K08791; EC 2.7.11.1]
- lats1 (125990122): serine/threonine-protein kinase LATS1 isoform X1 [K08791; EC 2.7.11.1]
- 125984142: casein kinase I [K08960; EC 2.7.11.1]
- csnk1e (125991359): casein kinase I [K08960; EC 2.7.11.1]
- tshz3b (125966957): teashirt homolog 3b [K09236]
- tshz3a (125971171): teashirt homolog 3 [K09236]
- tshz1 (125975324): teashirt homolog 1 [K09236]
- 125986808: teashirt homolog 1-like [K09236]
- 125988406: teashirt homolog 2 [K09236]
- tead1b (125967644): transcriptional enhancer factor TEF-1 isoform X1 [K09448]
- 125970908: transcriptional enhancer factor TEF-3-like [K09448]
- 125971276: transcriptional enhancer factor TEF-1-like [K09448]
- tead3b (125977645): TEA domain family member 3 b [K09448]
- tead3a (125989148): transcriptional enhancer factor TEF-5 [K09448]
- rassf4a (125978399): Ras association domain-containing protein 2/4 [K09851]
- rassf2a (125994446): Ras association domain-containing protein 2/4 [K09851]
- tp63 (125970558): tumor protein 63 isoform X1 [K10149]
- scrib (125986055): protein scribble [K16175]
- 125974928: 14-3-3 protein beta\/alpha [K16197]
- 125977667: 14-3-3 protein beta\/alpha [K16197]
- 125981406: 14-3-3 protein beta\/alpha-1 [K16197]
- 125987279: 14-3-3-like protein 1 [K16197]
- 125989401: 14-3-3 protein beta\/alpha-1 [K16197]
- dchs2 (125968379): protocadherin-16/23 [K16507]
- 125972495: protocadherin-16/23 [K16507]
- dchs1b (125982265): protocadherin-16/23 [K16507]
- fat4 (125986514): protocadherin Fat 4 [K16669]
- lix1l (125987247): LIX1-like protein [K16673]
- fjx1 (125970717): four-jointed box protein 1 [K16674]
- zdhhc18a (125975549): palmitoyltransferase ZDHHC18a isoform X1 [K16675; EC 2.3.1.225]
- zdhhc14 (125980906): palmitoyltransferase ZDHHC14 isoform X1 [K16675; EC 2.3.1.225]
- lpp (125970566): lipoma-prefererred partner [K16676]
- limd1b (125986756): lipoma-prefererred partner [K16676]
- wtip (125966819): LIM domain-containing protein [K16682]
- ajuba (125972251): LIM domain-containing protein [K16682]
- limd1a (125974800): LIM domain-containing protein [K16682]
- nf2b (125982315): NF2, moesin-ezrin-radixin like (MERLIN) tumor suppressor b [K16684]
- wwc1 (125982276): protein KIBRA [K16685]
- sav1 (125981039): scaffold protein salvador [K16686]
- yap1 (125972866): transcriptional coactivator YAP1 [K16687]
- 125982360: transcriptional coactivator YAP1 [K16687]
- dlg5a (125978997): discs large protein 5 [K24050]
- 125991082: discs large protein 5 [K24050]
